Organism: Pelosinus fermentans B4. Proteins placed by automatic annotation (unreviewed entries).

Member: glycerol-3-phosphate dehydrogenase [NAD(P)(+)] (EC 1.1.1.94). Genes: FB4_1282 (I8R9V0)
  sn-glycerol 3-phosphate + NADP(+) = dihydroxyacetone phosphate + NADPH + H(+) [RHEA:11096]

Pathway: glycerophospholipid metabolism (membrane lipid metabolism) in Pelosinus fermentans B4.
